Cellular respiration > oxidative phosphorylation > NADH dehydrogenase complex > non-core modules > alpha subcomplex > component NDUFA5
Quercus lobata, MapMan bin assignment (PLAZA 5.0)

Identifier: 2.4.1.4.1.4
Parent bin: Cellular respiration > oxidative phosphorylation > NADH dehydrogenase complex > non-core modules > alpha subcomplex

Genes assigned to this bin (1):
- LOC115960956 (NADH-ubiquinone oxidoreductase-like protein)
